Reproductive meristem phase change

Organism: Prunus persica
Source: Plant Reactome R-PPE-9608575; GO: vegetative to reproductive phase transition of meristem (GO:0010228)

Inferred computationally, by protein orthology, from the curated rice pathway; names of forms and residue numbers follow that pathway's proteins.

Part of: Reproductive structure development

Steps (the source gives no order; links and order are inferred where one step's product is used by another):

Step 1. Localization of GRF6
Inputs: Homologues of GRF6 [cytosol]
Outputs: Homologues of GRF6 [nucleoplasm]
Where:
  Homologues of GRF6 = any of LOC18773412, LOC18788992
Leads to: step 2

Step 2. GRF6:GIF1 complex formation
Inputs: LOC18771943 + Homologues of GRF6
Outputs: GRF6:GIF1 complex
Takes place in: nucleoplasm
Where:
  GRF6:GIF1 complex = complex of LOC18771943, Homologues of GRF6

Step 3. Localization of IDS1
Inputs: LOC18773658 [cytosol]
Outputs: LOC18773658 [nucleoplasm]
Leads to: step 5, step 6

Step 4. Localization of SNB
Inputs: LOC18773658 [cytosol]
Outputs: LOC18773658 [nucleoplasm]
Leads to: step 5, step 6

Step 5. IDS1:ASP1 complex formation
Inputs: LOC18786865 + LOC18773658
Outputs: IDS1:ASP1 complex
Takes place in: nucleoplasm
Where:
  IDS1:ASP1 complex = complex of LOC18786865, LOC18773658

Step 6. SNB:ASP1 complex formation
Inputs: LOC18786865 + LOC18773658
Outputs: IDS1:ASP1 complex
Takes place in: nucleoplasm

Step 7. Localization of SPL17
Inputs: Homologues of SPL17 [cytosol]
Outputs: Homologues of SPL17 [nucleoplasm]
Where:
  Homologues of SPL17 = any of LOC18775563, LOC18769457

Step 8. Localization of SPL14
Inputs: Homologues of IPA1 (SPL14) [cytosol]
Outputs: Homologues of IPA1 (SPL14) [nucleoplasm]
Where:
  Homologues of IPA1 (SPL14) = any of LOC18775563, LOC18769457

Step 9. Conversion of inactive cytokinin to active cytokinin
Inputs: H2O + 9-ribosyl-trans-zeatin 5'-phosphate [cytosol]
Outputs: trans-zeatin [cytosol] + D-ribose 5-phosphate [cytosol]
Enzyme or catalyst: LOC18770993 [cytosol], hydrolase activity, hydrolyzing N-glycosyl compounds (EC 3.2.2)
Where:
  D-ribose 5-phosphate = D-ribofuranose 5-phosphate(2-)

Step 10. Localization of AFB2
Inputs: LOC18781866 [cytosol]
Outputs: LOC18781866 [nucleoplasm]

Step 11. Localization of TIR1
Inputs: LOC18768495 [cytosol]
Outputs: LOC18768495 [nucleoplasm]

Participating genes (10): LOC18768495, LOC18769457, LOC18770993, LOC18771943, LOC18773412, LOC18773658, LOC18775563, LOC18781866, LOC18786865, LOC18788992